Pathway: Basal transcription factors - Thermococcus eurythermalis
KEGG pathway teu03022
Organism: Thermococcus eurythermalis (Prokaryotes > Archaea > Methanobacteriota > Thermococcus)
Projected from a reference pathway through KEGG orthologs, so not all of it need apply to this organism.
Class: Genetic Information Processing > Transcription

[Genes]
- tfb (TEU_10100): transcription initiation factor IIB [K03124]
- tfb (TEU_00220): transcription initiation factor IIB [K03124]
- TEU_00535: TATA-box-binding protein [K03120]
- TEU_01635: transcription factor [K03136]
- TEU_11070: DNA repair helicase [K10844; EC 5.6.2.3]
